7-cyano-7-deazaguanine biosynthesis in Marinifilum flexuosum

Class: Purine metabolism. Proteins placed by automatic annotation (unreviewed entries).

Member: 6-carboxytetrahydropterin synthase (EC 4.1.2.50). Genes: BXY64_0101 (A0A419X5W6)
  7,8-dihydroneopterin 3'-triphosphate + H2O = 6-carboxy-5,6,7,8-tetrahydropterin + triphosphate + acetaldehyde + 2 H(+) [RHEA:27966]
Member: 7-carboxy-7-deazaguanine synthase (EC 4.3.99.3). Genes: queE (BXY64_1301, A0A419X972)
  6-carboxy-5,6,7,8-tetrahydropterin + H(+) = 7-carboxy-7-carbaguanine + NH4(+) [RHEA:27974]
